# Adenine and Adenosine Salvage III (PW686827)

Organism: Helicobacter cinaedi CCUG 18818 = ATCC BAA-847
Category: Metabolic
Propagated by homology from PW002072

## Summary
Adenosine is first incorporated into the cytosol through either a nupG or a nupC transporter. Once in the cytosol, adenosine is degraded into adenine by reacting with a water and a adenosine nucleosidase, releasing a D-ribofuranose and a adenine. The adenine then reacts with a PRPP through a adenine phosphoribosyltransferase resulting in the release of a pyrophosphate and an AMP . The AMP in turn reacts with a water molecule through a AMP nucleosidase resulting in the release of a D-ribofuranose 5-phosphate and a adenine.

## Proteins
Transporter; riboflavin synthase; Adenine phosphoribosyltransferase; Citrate synthase

## Genes in the diagram
HCBAA847_2240, ftsX, ribC, apt, HCBAA847_1785

## Compounds and other labels in the diagram
Adenine; Adenosine; Adenosine monophosphate; Citrate; D-Ribose 5-phosphate; Hydrogen Ion; Magnesium; Phosphoribosyl pyrophosphate; Protein; Pyrophosphate; Water; β-D-ribofuranose

## Reactions among these elements
1. Adenosine monophosphate + Pyrophosphate <=> Adenine + Phosphoribosyl pyrophosphate; catalyst: Adenine phosphoribosyltransferase, adenine phosphoribosyltransferase
2. Adenosine + Water => β-D-ribofuranose + Adenine; catalyst: riboflavin synthase